# Taurine and hypotaurine metabolism - Corynebacterium provencense
KEGG pathway cpre00430
Organism: Corynebacterium provencense (Prokaryotes > Bacteria > Actinomycetota > Corynebacterium)
The steps and any description are KEGG's general ones. This genome's genes are matched to them by orthology.
Class: Metabolism > Metabolism of other amino acids

Phosphate acetyltransferase-acetate kinase pathway, acetyl-CoA => acetate (module M00579, complete in this genome)
Step 1: Acetyl-CoA <=> Acetyl phosphate. Acetyl-CoA + Orthophosphate <=> CoA + Acetyl phosphate (R00230, EC 2.3.1.8). Catalysed by phosphate acetyltransferase: pta (Csp1_22910).
Step 2: Acetyl phosphate <=> Acetate. ATP + Acetate <=> ADP + Acetyl phosphate (R00315, EC 2.7.2.1). Catalysed by acetate kinase: ackA (Csp1_22900).

Further reactions
- L-Cysteate => Taurine. L-Cysteate <=> Taurine + CO2 (R01682, EC 4.1.1.15). Catalysed by glutamate decarboxylase: gadB (Csp1_26910).
- 2-Oxoglutarate + Taurine => L-Glutamate + Sulfoacetaldehyde. Taurine + 2-Oxoglutarate <=> Sulfoacetaldehyde + L-Glutamate (R01684, EC 2.6.1.55). Catalysed by taurine---2-oxoglutarate transaminase: tpa (Csp1_02540), davT (Csp1_11750).
- 3-Sulfino-L-alanine => Hypotaurine. 3-Sulfino-L-alanine <=> Hypotaurine + CO2 (R02466, EC 4.1.1.15). Catalysed by glutamate decarboxylase: gadB.

Modules complete in this genome
- Phosphate acetyltransferase-acetate kinase pathway, acetyl-CoA => acetate (M00579)
